Methylamine degradation in Neotamlana sedimentorum

Class: One-carbon metabolism. Proteins placed by automatic annotation (unreviewed entries).

Other members. Genes: PW52_00185 (A0A0D7WDZ3)
